MapMan bin: Protein biosynthesis > translation elongation > eEF5 poly-P/G elongation factor activity > regulatory eEF5 hypusination > deoxyhypusine hydroxylase
Species: Manihot esculenta
Database: MapMan bin assignment (MapMan store resource 540)
Identifier: 17.4.3.2.2
Parent bin: Protein biosynthesis > translation elongation > eEF5 poly-P/G elongation factor activity > regulatory eEF5 hypusination

Genes assigned to this bin (2):
- LOC110616369 (deoxyhypusine hydroxylase)
- manes.01g199000
